Organism: Lupinus albus
Source: MapMan bin assignment (PLAZA 5.0)

Genes assigned to this bin (2):
- Lalb_Chr01g0006571
- Lalb_Chr25g0286381

MapMan bin: Cellular respiration > oxidative phosphorylation > cytochrome c oxidase complex > accessory assembly components > component COX17
Identifier: 2.4.5.2.5
Parent bin: Cellular respiration > oxidative phosphorylation > cytochrome c oxidase complex > accessory assembly components
